EMBL GEMs Nocardia jiangxiensis NBRC 101359: Transport, extracellular
Organism: Nocardia jiangxiensis NBRC 101359
41 reactions and 34 genes.
The model file names no subsystems; reactions are grouped by the subsystem or pathway that their identifiers have in BiGG, VMH, KEGG or MetaCyc, so a group may be only a fragment of its pathway.

- 4-Aminobutanoate [extracellular space] + H+ [extracellular space] ⇌ 4-Aminobutanoate [cytosol] + H+ [cytosol]. 4 aminobutyrate reversible transport in via proton symport, encoded by WP_040826511.1.
- Acetaldehyde [extracellular space] ⇌ Acetaldehyde [cytosol]. Acetaldehyde reversible transport, spontaneous (no gene).
- N-Acetylneuraminate [extracellular space] + H+ [extracellular space] → N-Acetylneuraminate [cytosol] + H+ [cytosol]. N-acetylneuraminate proton symport, encoded by WP_085997706.1.
- 2-Oxoglutarate [extracellular space] + H+ [extracellular space] ⇌ 2-Oxoglutarate [cytosol] + H+ [cytosol]. 2 oxoglutarate reversible transport via symport, encoded by WP_040823342.1.
- L-Arginine [extracellular space] + H+ [extracellular space] → L-Arginine [cytosol] + H+ [cytosol]. L arganine reversible transport via proton symport, encoded by WP_051193148.1.
- L-Arginine [extracellular space] ⇌ L-Arginine [cytosol]. ARGtiDF, encoded by WP_040826511.1.
- L-Aspartate [extracellular space] + 2 H+ [extracellular space] → L-Aspartate [cytosol] + 2 H+ [cytosol]. Aspartate transport via proton symport (2 H), encoded by WP_051193481.1.
- Butyrate (n-C4:0) [extracellular space] + H+ [extracellular space] ⇌ Butyrate (n-C4:0) [cytosol] + H+ [cytosol]. Butyrate transport via proton symport, reversible, no gene assigned.
- Benzoate [extracellular space] ⇌ Benzoate [cytosol]. Benzoate transport (diffusion), spontaneous (no gene).
- ATP [cytosol] + 2 Calcium [cytosol] + H2O [cytosol] → ADP [cytosol] + Phosphate [cytosol] + 2 Calcium [extracellular space] + H+ [extracellular space]. CAATPS, encoded by WP_083895517.1.
- CO2 [extracellular space] ⇌ CO2 [cytosol]. CO2 transporter via diffusion, spontaneous (no gene).
- Carbon monoxide [cytosol] ⇌ Carbon monoxide [extracellular space]. CO transporter via diffusion, no gene assigned.
- Deoxyadenosine [extracellular space] + H+ [extracellular space] → Deoxyadenosine [cytosol] + H+ [cytosol]. Deoxyadenosine transport in via proton symport, encoded by WP_051194469.1.
- ATP [cytosol] + H2O [cytosol] + Deoxyribose [extracellular space] → ADP [cytosol] + H+ [cytosol] + Phosphate [cytosol] + Deoxyribose [cytosol]. Deoxyribose transport via ABC system, encoded by WP_040823859.1 and WP_040829930.1 and WP_040831775.1 and WP_051194545.1.
- Ethanolamine [extracellular space] ⇌ Ethanolamine [cytosol]. Ethanolamine transport via diffusion  extracellular, no gene assigned.
- Fumarate [extracellular space] + 2 H+ [extracellular space] → Fumarate [cytosol] + 2 H+ [cytosol]. Fumarate transport via proton symport (2 H), encoded by WP_051193481.1.
- D-Glucose [extracellular space] + H+ [extracellular space] → D-Glucose [cytosol] + H+ [cytosol]. D-glucose transport in via proton symport, encoded by WP_083895595.1.
- Glycerol [cytosol] ⇌ Glycerol [extracellular space]. Glycerol transport via channel, encoded by WP_040826896.1.
- Glycine [extracellular space] + H+ [extracellular space] ⇌ Glycine [cytosol] + H+ [cytosol]. Glycine reversible transport via proton symport, encoded by WP_051193255.1.
- Guanosine [extracellular space] + H+ [extracellular space] → Guanosine [cytosol] + H+ [cytosol]. Guanosine transport in via proton symport, encoded by WP_051194469.1.
- Guanine [extracellular space] + H+ [extracellular space] → Guanine [cytosol] + H+ [cytosol]. Guanine reversible transport via proton symport, encoded by WP_051192877.1 or WP_051194624.1.
- H2O [extracellular space] ⇌ H2O [cytosol]. H2O transport via diffusion, encoded by WP_040829693.1 or WP_083895699.1 (can also be spontaneous).
- Hydrogen sulfide [extracellular space] ⇌ Hydrogen sulfide [cytosol]. H2St, spontaneous (no gene).
- H+ [extracellular space] + Hypoxanthine [extracellular space] → H+ [cytosol] + Hypoxanthine [cytosol]. Hypoxanthine reversible transport via proton symport, encoded by WP_051192877.1 or WP_051194624.1.
- H+ [extracellular space] + Potassium [extracellular space] → H+ [cytosol] + Potassium [cytosol]. Potassium reversible transport  via proton symport, encoded by WP_040830056.1.
- H+ [extracellular space] + L-Lactate [extracellular space] ⇌ H+ [cytosol] + L-Lactate [cytosol]. L lactate reversible transport via proton symport, encoded by WP_085997641.1.
- L-Lysine [extracellular space] ⇌ L-Lysine [cytosol]. LYStiDF, encoded by WP_040826511.1.
- 2 H+ [extracellular space] + L-Malate [extracellular space] → 2 H+ [cytosol] + L-Malate [cytosol]. Malate transport via proton symport (2 H), encoded by WP_051193481.1.
- H+ [extracellular space] + D-Mannose [extracellular space] → H+ [cytosol] + D-Mannose [cytosol]. D mannose transport in via proton symport, encoded by WP_051193406.1.
- Sodium [cytosol] + H+ [extracellular space] → H+ [cytosol] + Sodium [extracellular space]. Sodium proton antiporter  HNA is 11, encoded by WP_040820921.1 or WP_040823580.1 or WP_040828547.1 or WP_040828550.1 or WP_040828551.1 or WP_040829197.1 or WP_051193783.1.
- Ammonium [extracellular space] ⇌ Ammonium [cytosol]. Ammonia reversible transport, encoded by WP_085997781.1 (can also be spontaneous).
- Nitric oxide [extracellular space] ⇌ Nitric oxide [cytosol]. NO transport (diffusion), no gene assigned.
- O2 [extracellular space] ⇌ O2 [cytosol]. O2 transport  diffusion, spontaneous (no gene).
- Ornithine [extracellular space] ⇌ Ornithine [cytosol]. Ornithine transport via diffusion, encoded by WP_040826511.1.
- H+ [extracellular space] + Phosphate [extracellular space] ⇌ H+ [cytosol] + Phosphate [cytosol]. Phosphate reversible transport via symport, encoded by WP_051194644.1.
- H+ [extracellular space] + L-Proline [extracellular space] ⇌ H+ [cytosol] + L-Proline [cytosol]. L proline reversible transport via proton symport, encoded by WP_040819132.1 or WP_040831792.1 or WP_051193255.1.
- H+ [extracellular space] + Pyruvate [extracellular space] ⇌ H+ [cytosol] + Pyruvate [cytosol]. Pyruvate transport in via proton symport, encoded by WP_085997641.1.
- Spermidine [cytosol] + H+ [extracellular space] → H+ [cytosol] + Spermidine [extracellular space]. Spermidine transport out via proton antiport, encoded by WP_040821955.1.
- 2 H+ [extracellular space] + Succinate [extracellular space] → 2 H+ [cytosol] + Succinate [cytosol]. Succinate transport via proton symport (2 H), encoded by WP_051193481.1.
- H+ [extracellular space] + Succinate [extracellular space] ⇌ H+ [cytosol] + Succinate [cytosol]. Succinate transport via proton symport, encoded by WP_040827318.1.
- H+ [extracellular space] + Xanthosine [extracellular space] ⇌ H+ [cytosol] + Xanthosine [cytosol]. Xanthosine transport in via proton symport, encoded by WP_051194469.1.

Genes: WP_040826511.1, WP_085997706.1, WP_040823342.1, WP_051193148.1, WP_051193481.1, WP_083895517.1, WP_051194469.1, WP_040823859.1, WP_040829930.1, WP_040831775.1, WP_051194545.1, WP_083895595.1, WP_040826896.1, WP_051193255.1, WP_051192877.1, WP_051194624.1, WP_040829693.1, WP_083895699.1, WP_040830056.1, WP_085997641.1, WP_051193406.1, WP_040820921.1, WP_040823580.1, WP_040828547.1, WP_040828550.1, WP_040828551.1, WP_040829197.1, WP_051193783.1, WP_085997781.1, WP_051194644.1, WP_040819132.1, WP_040831792.1, WP_040821955.1, WP_040827318.1